A KEGG organism pathway
Organism: Salvelinus namaycush (lake trout) (Eukaryotes > Animals > Fishes > other Teleostei)
Projected from a reference pathway through KEGG orthologs, so not all of it need apply to this organism.

Reaction sequence 1:
(1) Palmitoyl-CoA => 3-Dehydrosphinganine. Palmitoyl-CoA + L-Serine <=> 3-Dehydrosphinganine + CoA + CO2 (R01281, EC 2.3.1.50). Catalysed by serine palmitoyltransferase: 120019173, 120024283, sptlc1 (120025987), 120045310, sptlc2a (120060527).
(2) 3-Dehydrosphinganine => Sphinganine. Sphinganine + NADP+ <=> 3-Dehydrosphinganine + NADPH + H+ (R02978, EC 1.1.1.102). Catalysed by 3-dehydrosphinganine reductase: 120019972, 120055941.
(3) Sphinganine => Dihydroceramide. Acyl-CoA + Sphinganine <=> CoA + Dihydroceramide (R06517, EC 2.3.1.291, 2.3.1.297, 2.3.1.298, 2.3.1.299). Catalysed by sphingoid base N-stearoyltransferase: 120054066, 120054711; sphingoid base N-palmitoyltransferase: 120057836, 120058239, cers6 (120064402), 120065488, 120061373; very-long-chain ceramide synthase: 120039499, 120041139, cers2a (120027398), 120056277, cers4a (120055180); very-long-chain ceramide synthase / ultra-long-chain ceramide synthase: cers3a (120057070).
(4) Dihydroceramide => N-Acylsphingosine. Dihydroceramide + 2 Ferrocytochrome b5 + Oxygen + 2 H+ <=> N-Acylsphingosine + 2 Ferricytochrome b5 + 2 H2O (R06519, EC 1.14.19.17). Catalysed by sphingolipid 4-desaturase/C4-monooxygenase: 120017624, 120046548, 120056467, degs2 (120059789).
(5) N-Acylsphingosine => Sphingosine. N-Acylsphingosine + H2O <=> Fatty acid + Sphingosine (R01494, EC 3.5.1.23). Catalysed by alkaline ceramidase: 120049652, 120052755, acer1 (120054480); acid ceramidase: 120035101, 120052865; neutral ceramidase: asah2 (120029582).

Reaction sequence 2:
(1) N-Acylsphingosine => Glucosylceramide. UDP-glucose + N-Acylsphingosine <=> UDP + Glucosylceramide (R01497, EC 2.4.1.80). Catalysed by ceramide glucosyltransferase: ugcg (120042623), 120026327.
(2) Glucosylceramide => Lactosylceramide. Glucosylceramide + UDP-alpha-D-galactose <=> Lactosylceramide + UDP (R03354, EC 2.4.1.274). Catalysed by beta-1,4-galactosyltransferase 6: 120052627, 120055009; beta-1,4-galactosyltransferase 5: b4galt5 (120041225).

Reaction sequence 3:
(1) Sphingosine => Sphingosine 1-phosphate. Sphingosine + ATP <=> Sphingosine 1-phosphate + ADP (R01926, EC 2.7.1.91). Catalysed by sphingosine kinase: 120030942, 120032730, 120044616, 120034002, 120047263, 120065968.
(2) Sphingosine 1-phosphate => Ethanolamine phosphate. Sphingosine 1-phosphate <=> Ethanolamine phosphate + Hexadecenal (R06516, EC 4.1.2.27). Catalysed by sphinganine-1-phosphate aldolase: sgpl1 (120017520), 120046462.

Further reactions:
- Dihydroceramide => Sphinganine. Dihydroceramide + H2O <=> Fatty acid + Sphinganine (R06518, EC 3.5.1.23). Catalysed by dihydroceramidase: 120045171, acer3 (120057093); acid ceramidase: 120035101, 120052865; neutral ceramidase: asah2.
- Sphinganine => Sphinganine 1-phosphate. ATP + Sphinganine <=> ADP + Sphinganine 1-phosphate (R02976, EC 2.7.1.91). Catalysed by sphingosine kinase: 120030942, 120032730, 120044616, 120034002, 120047263, 120065968.
- Sphinganine 1-phosphate => Ethanolamine phosphate. Sphinganine 1-phosphate <=> Ethanolamine phosphate + Hexadecanal (R02464, EC 4.1.2.27). Catalysed by sphinganine-1-phosphate aldolase: sgpl1, 120046462.
- Sphinganine 1-phosphate => Sphinganine. Sphinganine 1-phosphate + H2O <=> Sphinganine + Orthophosphate (R06520, EC 3.1.3.4). Catalysed by phospholipid phosphatase: 120020040, 120039926, 120040861, 120025489, 120044516, 120033554, 120044928, 120038717, 120055999, 120063388, 120051357, 120051805, plpp3 (120052563), 120054790, 120054902; sphingosine-1-phosphate phosphatase 1: si:ch211-212g7.6 (120024085), sgpp1 (120060345); sphingosine-1-phosphate phosphotase 2: sgpp2 (120028482).
- Phytoceramide => Phytosphingosine. Phytoceramide + H2O <=> Fatty acid + Phytosphingosine (R06528, EC 3.5.1.23). Catalysed by acid ceramidase: 120035101, 120052865; neutral ceramidase: asah2.
- N-Acylsphingosine => Ceramide 1-phosphate. ATP + N-Acylsphingosine <=> ADP + Ceramide 1-phosphate (R01495, EC 2.7.1.138). Catalysed by ceramide kinase: 120032228, 120052373, 120059591, 120066130, 120060961.
- Ceramide 1-phosphate => N-Acylsphingosine. Ceramide 1-phosphate + H2O <=> N-Acylsphingosine + Orthophosphate (R06522, EC 3.1.3.4). Catalysed by phospholipid phosphatase: 120020040, 120039926, 120040861, 120025489, 120044516, 120033554, 120044928, 120038717, 120055999, 120063388, 120051357, 120051805, plpp3, 120054790, 120054902; sphingosine-1-phosphate phosphatase 1: si:ch211-212g7.6, sgpp1; sphingosine-1-phosphate phosphotase 2: sgpp2.
- Galactosylceramide => N-Acylsphingosine. Galactosylceramide + H2O <=> D-Galactose + N-Acylsphingosine (R03617, EC 3.2.1.46). Catalysed by galactosylceramidase: galcb (120060472).
- Sphingomyelin => N-Acylsphingosine. Sphingomyelin + H2O <=> N-Acylsphingosine + Choline phosphate (R02541, EC 3.1.4.12). Catalysed by sphingomyelin phosphodiesterase: smpd1 (120021651); sphingomyelin phosphodiesterase 2: smpd2b (120065020); sphingomyelin phosphodiesterase 3: smpd5 (120031300), 120053197, 120065824; sphingomyelin phosphodiesterase 4: 120021685, 120025938; ectonucleotide pyrophosphatase/phosphodiesterase family member 7: 120034352, 120045976, 120035931, 120036162.
- N-Acylsphingosine <=> Sphingomyelin. N-Acylsphingosine + Phosphatidylcholine <=> Sphingomyelin + 1,2-Diacyl-sn-glycerol (R08969, EC 2.7.8.27). Catalysed by sphingomyelin synthase / ceramide phosphoethanolamine synthase / phosphatidylethanolamine phospholipase C: 120017652, sgms1 (120030069), 120040811, 120034663, 120034670, 120046136.
- N-Acylsphingosine => Ceramide phosphoethanolamine. Phosphatidylethanolamine + N-Acylsphingosine <=> Ceramide phosphoethanolamine + 1,2-Diacyl-sn-glycerol (R13541, EC 2.7.8.48). Catalysed by sphingomyelin synthase / ceramide phosphoethanolamine synthase / phosphatidylethanolamine phospholipase C: 120017652, sgms1, 120040811, 120034663, 120034670, 120046136.
- Digalactosylceramide => Galactosylceramide. Digalactosylceramide + H2O <=> Galactosylceramide + D-Galactose (R04019, EC 3.2.1.22). Catalysed by alpha-galactosidase: gla (120047992).
- Galactosylceramide => Sulfatide. 3'-Phosphoadenylyl sulfate + Galactosylceramide <=> Adenosine 3',5'-bisphosphate + Sulfatide (R04017, EC 2.8.2.11). Catalysed by galactosylceramide sulfotransferase: 120042998, 120046352, gal3st1a (120063069), 120053998.
- Sulfatide => Galactosylceramide. Sulfatide + H2O <=> Galactosylceramide + Sulfate (R04856, EC 3.1.6.8). Catalysed by arylsulfatase A: arsa (120060619).
- Digalactosylceramide => Digalactosylceramide sulfate. 3'-Phosphoadenylyl sulfate + Digalactosylceramide <=> Adenosine 3',5'-bisphosphate + Digalactosylceramide sulfate (R05105, EC 2.8.2.11). Catalysed by galactosylceramide sulfotransferase: 120042998, 120046352, gal3st1a, 120053998.
- Sphingosine => N-Acylsphingosine. Acyl-CoA + Sphingosine <=> CoA + N-Acylsphingosine (R01496, EC 2.3.1.291, 2.3.1.297, 2.3.1.298, 2.3.1.299). Catalysed by sphingoid base N-stearoyltransferase: 120054066, 120054711; sphingoid base N-palmitoyltransferase: 120057836, 120058239, cers6, 120065488, 120061373; very-long-chain ceramide synthase: 120039499, 120041139, cers2a, 120056277, cers4a; very-long-chain ceramide synthase / ultra-long-chain ceramide synthase: cers3a.
- Psychosine => Sphingosine. Psychosine + H2O <=> D-Galactose + Sphingosine (R13179, EC 3.2.1.46). Catalysed by galactosylceramidase: galcb.
- Glucosylceramide => N-Acylsphingosine. Glucosylceramide + H2O <=> D-Glucose + N-Acylsphingosine (R01498, EC 3.2.1.45). Catalysed by glucosylceramidase: gba1 (120048680), 120048861; non-lysosomal glucosylceramidase: gba2 (120030367).
- Lactosylceramide => Glucosylceramide. Lactosylceramide + H2O <=> Glucosylceramide + D-Galactose (R03355, EC 3.2.1.23). Catalysed by beta-galactosidase: glb1 (120052855).
- Lactosylceramide => Lactosylceramide sulfate. 3'-Phosphoadenylyl sulfate + Lactosylceramide <=> Adenosine 3',5'-bisphosphate + Lactosylceramide sulfate (R12960, EC 2.8.2.11). Catalysed by galactosylceramide sulfotransferase: 120042998, 120046352, gal3st1a, 120053998.
- Lactosylceramide sulfate => Lactosylceramide. Lactosylceramide sulfate + H2O <=> Lactosylceramide + Sulfate (R12961, EC 3.1.6.8). Catalysed by arylsulfatase A: arsa.
- Lactosylceramide sulfate => Gangliotriaosylceramide-II3 sulfate. UDP-N-acetyl-D-galactosamine + Lactosylceramide sulfate <=> UDP + Gangliotriaosylceramide-II3 sulfate (R12962, EC 2.4.1.92). Catalysed by (N-Acetylneuraminyl)-galactosylglucosylceramide N-acetylgalactosaminyltransferase: 120058804, 120065186, 120061253.
- Gangliotriaosylceramide-II3 sulfate => Lactosylceramide sulfate. Gangliotriaosylceramide-II3 sulfate + H2O <=> Lactosylceramide sulfate + N-Acetyl-D-galactosamine (R12963, EC 3.2.1.52). Catalysed by hexosaminidase: 120020927, 120039940, 120026090.
- Sphingosine 1-phosphate => Sphingosine. Sphingosine 1-phosphate + H2O <=> Sphingosine + Orthophosphate (R06521, EC 3.1.3.4). Catalysed by phospholipid phosphatase: 120020040, 120039926, 120040861, 120025489, 120044516, 120033554, 120044928, 120038717, 120055999, 120063388, 120051357, 120051805, plpp3, 120054790, 120054902; sphingosine-1-phosphate phosphatase 1: si:ch211-212g7.6, sgpp1; sphingosine-1-phosphate phosphotase 2: sgpp2.
- GM4 => Galactosylceramide. Galactosylceramide + N-Acetylneuraminate <=> GM4 + H2O (R04018, EC 3.2.1.18). Catalysed by sialidase-1: 120022463; sialidase-2/3/4: neu4 (120018926), 120021762, 120057270.
- Globoside => alpha-D-Galactosyl-(1->4)-beta-D-galactosyl-(1->4)-beta-D-glucosyl-(1<->1)-ceramide. alpha-D-Galactosyl-(1->4)-beta-D-galactosyl-(1->4)-beta-D-glucosyl-(1<->1)-ceramide + N-Acetyl-D-galactosamine <=> Globoside + H2O (R04184, EC 3.2.1.52). Catalysed by hexosaminidase: 120020927, 120039940, 120026090.
- alpha-D-Galactosyl-(1->4)-beta-D-galactosyl-(1->4)-beta-D-glucosyl-(1<->1)-ceramide => Lactosylceramide. alpha-D-Galactosyl-(1->4)-beta-D-galactosyl-(1->4)-beta-D-glucosyl-(1<->1)-ceramide + H2O <=> D-Galactose + Lactosylceramide (R03618, EC 3.2.1.22). Catalysed by alpha-galactosidase: gla.
- D-Galactosyl-N-acetyl-D-galactosaminyl-(N-acetylneuraminyl)-D-galactosyl-D-glucosylceramide => N-Acetyl-D-galactosaminyl-(N-acetylneuraminyl)-D-galactosyl-D-glucosylceramide. D-Galactosyl-N-acetyl-D-galactosaminyl-(N-acetylneuraminyl)-D-galactosyl-D-glucosylceramide + H2O <=> N-Acetyl-D-galactosaminyl-(N-acetylneuraminyl)-D-galactosyl-D-glucosylceramide + D-Galactose (R04633, EC 3.2.1.23). Catalysed by beta-galactosidase: glb1.
- N-Acetyl-D-galactosaminyl-(N-acetylneuraminyl)-D-galactosyl-D-glucosylceramide => GM3. N-Acetyl-D-galactosaminyl-(N-acetylneuraminyl)-D-galactosyl-D-glucosylceramide + H2O <=> GM3 + N-Acetyl-D-galactosamine (R04586, EC 3.2.1.52). Catalysed by hexosaminidase: 120020927, 120039940, 120026090.
- GM3 => Lactosylceramide. Lactosylceramide + N-Acetylneuraminate <=> GM3 + H2O (R03491, EC 3.2.1.18). Catalysed by sialidase-1: 120022463; sialidase-2/3/4: neu4, 120021762, 120057270.
- GA1 => GA2. GA1 + H2O <=> GA2 + D-Galactose (R05112, EC 3.2.1.23). Catalysed by beta-galactosidase: glb1.
- GA2 => Lactosylceramide. GA2 + H2O <=> Lactosylceramide + N-Acetyl-D-galactosamine (R03492, EC 3.2.1.52). Catalysed by hexosaminidase: 120020927, 120039940, 120026090.
- D-Glucosylsphingosine => Sphingosine. D-Glucosylsphingosine + H2O <=> D-Glucose + Sphingosine (R13178, EC 3.2.1.45). Catalysed by glucosylceramidase: gba1, 120048861; non-lysosomal glucosylceramidase: gba2.

Other genes on the map:
- 120047864: ganglioside GM2 activator-like [K12383]
- gm2a (120062520): ganglioside GM2 activator [K12383]
- sftpba (120021313): prosaposin isoform X1 [K12382]
- 120024444: prosaposin-like [K12382]
- 120046070: prosaposin-like [K12382]
- 120029707: prosaposin-like isoform X1 [K12382]
- 120063498: prosaposin-like [K12382]
- 120025593: prosaposin-like [K12382]

Compounds on the reference map, across all species:
L-Serine; Palmitoyl-CoA; N-Acylsphingosine; Sphingosine; Ethanolamine phosphate; Sphingomyelin; Sphinganine; Sphinganine 1-phosphate; Glucosylceramide; Lactosylceramide; Psychosine; Galactosylceramide; 3-Dehydrosphinganine; Ceramide 1-phosphate; D-Glucosylsphingosine; Globoside; Lactosylceramide sulfate; Sphingosyl-phosphocholine; GM3; alpha-D-Galactosyl-(1->4)-beta-D-galactosyl-(1->4)-beta-D-glucosyl-(1<->1)-ceramide; N-Acetyl-D-galactosaminyl-(N-acetylneuraminyl)-D-galactosyl-D-glucosylceramide; D-Galactosyl-N-acetyl-D-galactosaminyl-(N-acetylneuraminyl)-D-galactosyl-D-glucosylceramide; Ceramide 2-aminoethylphosphonate; Ceramide phosphoethanolamine; Sphingosine 1-phosphate; Sulfatide; Digalactosylceramide; Digalactosylceramide sulfate; GM4; GA2; GA1; Dihydroceramide; Phytosphingosine; Phytoceramide; Gangliotriaosylceramide-II3 sulfate

Name of this pathway: Sphingolipid metabolism - Salvelinus namaycush (lake trout)
KEGG pathway snh00600
Class: Metabolism > Lipid metabolism

Modules complete in this genome:
- Lactosylceramide biosynthesis (M00066)
- Sphingosine biosynthesis (M00099)
- Sphingosine degradation (M00100)
- Ceramide biosynthesis (M00094)

Related pathways:
- Glycine, serine and threonine metabolism; Glycosphingolipid biosynthesis - lacto and neolacto series; Glycosphingolipid biosynthesis - globo and isoglobo series; Glycosphingolipid biosynthesis - ganglio series
